Heme biosynthesis in Maribacter cobaltidurans B1

Genome GCF_002269385.1 (Bacteroidota); 13 of 14 orthologous groups present.

- GlnS, Glutamyl-tRNA synthetase (COG0008; EC 6.1.1.17): CJ263_RS08270 (WP_094996833.1, 561 aa), CJ263_RS08320 (WP_094996843.1, 509 aa)
- HemA, Glutamyl-tRNA reductase (COG0373; EC 1.2.1.70): CJ263_RS07445 (WP_094996691.1, 418 aa)
- HemL, Glutamate-1-semialdehyde aminotransferase (COG0001; EC 5.4.3.8): CJ263_RS12640 (WP_094997609.1, 427 aa)
- HemB, Delta-aminolevulinic acid dehydratase (porphobilinogen synthase) (COG0113; EC 4.2.1.24): CJ263_RS07485 (WP_094996699.1, 330 aa)
- HemC, Porphobilinogen deaminase (COG0181; EC 2.5.1.61): CJ263_RS07450 (WP_094996692.1, 526 aa)
- HemD, Uroporphyrinogen-III synthase (COG1587; EC 4.2.1.75): CJ263_RS07450 (WP_094996692.1, 526 aa), CJ263_RS10015 (WP_094997136.1, 247 aa)
- HemE, Uroporphyrinogen-III decarboxylase (COG0407; EC 4.1.1.37): CJ263_RS07460 (WP_094996694.1, 340 aa)
- HemF, Coproporphyrinogen III oxidase, oxygen-dependent (COG0408; EC 1.3.3.3): CJ263_RS07470 (WP_094996696.1, 300 aa)
- HemN, Coproporphyrinogen III oxidase, SAM-dependent (COG0635; EC 1.3.98.3): CJ263_RS05135 (WP_094999122.1, 381 aa), CJ263_RS05295 (WP_094996300.1, 453 aa)
- FldA, Protoporphyrinogen IX dehydrogenase (menaquionone) (COG0716; EC 1.3.5.3): CJ263_RS06655 (WP_094996549.1, 200 aa)
- HemJ, Protoporphyrinogen oxidase HemJ (COG1981; EC 1.3.99.-): CJ263_RS07390 (WP_094996681.1, 183 aa)
- HemH, Protoheme ferro-lyase (ferrochelatase) (COG0276; EC 4.99.1.1): CJ263_RS07425 (WP_094996688.1, 344 aa)
- CysG2, Siroheme synthase (precorrin-2 oxidase/ferrochelatase domain) (COG1648; EC 1.3.1.76): CJ263_RS16315 (WP_094998239.1, 195 aa)
Not found in this genome: HemY (COG1232)
